# Oxidative phosphorylation - Tepiditoga spiralis
KEGG pathway ocy00190
Organism: Tepiditoga spiralis (Prokaryotes > Bacteria > Thermotogota > Tepiditoga)
Derived from the reference map by orthology, which does not show that the pathway is active here.
Class: Metabolism > Energy metabolism

Reactions:
  Ubiquinone + NADH + H+ => Ubiquinol + NAD+. Ubiquinone + NADH + H+ + 4 H+ <=> Ubiquinol + NAD+ + 4 H+ (R11945, EC 7.1.1.2). Catalysed by NADH-quinone oxidoreductase subunit B: OSSY52_11040; NADH-quinone oxidoreductase subunit C: OSSY52_11050.

Compounds on the reference map, across all species:
H2O; ATP; NAD+; NADH; Oxygen; ADP; Orthophosphate; Diphosphate; Succinate; H+; Fumarate; Triphosphate

Modules complete in this genome:
  F-type ATPase, prokaryotes and chloroplasts (M00157)
